DNA replication in Geopseudomonas sagittaria

Class: Genetic information processing. Proteins placed by automatic annotation (unreviewed entries).

Member: ribonucleoside-diphosphate reductase (EC 1.17.4.1). Genes: SAMN05216229_11266 (A0A1I5W2Z5), SAMN05216229_11267 (A0A1I5W4B9)
  a 2'-deoxyribonucleoside 5'-diphosphate + [thioredoxin]-disulfide + H2O = a ribonucleoside 5'-diphosphate + [thioredoxin]-dithiol [RHEA:23252]
